Pathway: Tryptophan metabolism - Treponema pedis
KEGG pathway tped00380
Organism: Treponema pedis (Prokaryotes > Bacteria > Spirochaetota > Treponema)
Projected from a reference pathway through KEGG orthologs, so not all of it need apply to this organism.
Class: Metabolism > Amino acid metabolism

Reactions
  L-Tryptophan => Indole. L-Tryptophan + H2O <=> Indole + Pyruvate + Ammonia (R00673, EC 4.1.99.1). Catalysed by tryptophanase: tnaA (TPE_1510).
  Indole-3-acetaldehyde => Indole-3-acetate. Indole-3-acetaldehyde + NAD+ + H2O <=> Indole-3-acetate + NADH + H+ (R02678, EC 1.2.1.3). Catalysed by aldehyde dehydrogenase (NAD+): TPE_1189.
  (Indol-3-yl)acetamide => Indole-3-acetate. (Indol-3-yl)acetamide + H2O <=> Indole-3-acetate + Ammonia (R03096, EC 3.5.1.4). Catalysed by amidase: TPE_1008.
  2-Oxoadipate => Glutaryl-CoA. 2-Oxoadipate + CoA + NAD+ <=> Glutaryl-CoA + CO2 + NADH + H+ (R01933, EC 1.2.1.-). Catalysed by dihydrolipoyl dehydrogenase: lpdA (TPE_1433).
  5-Hydroxyindoleacetaldehyde => 5-Hydroxyindoleacetate. 5-Hydroxyindoleacetaldehyde + NAD+ + H2O <=> 5-Hydroxyindoleacetate + H+ + NADH (R04903, EC 1.2.1.3). Catalysed by aldehyde dehydrogenase (NAD+): TPE_1189.
